A KEGG organism pathway
Organism: Pongo pygmaeus (Bornean orangutan) (Eukaryotes > Animals > Mammals > Primates)
The steps and any description are KEGG's general ones. This genome's genes are matched to them by orthology.

Interactions and regulation (reference wiring, genes placed by orthology)
* C2 activates C3.
* C3 activates C3AR1.
* C3AR1 indirectly activates NFKB1/RELA.
* NFKB1/RELA has lost its interaction with NFKBIA.
* NFKB1/RELA induces expression of TNF, IL1B, IL6, IL12A/IL12B and CXCL8/129035087 [IL8].
* C4B/129039433 [C4] activates C3.
* C5 activates C5AR1.
* C5AR1 indirectly activates NFKB1/RELA.
* CD14 activates TLR4.
* TLR4 activates the complex of MYD88 + TIRAP.
* Ethanol activates C1QA/C1QB/C1QC.
* Ethanol indirectly activates IL17A.
* IL17A activates the complex of IL17RA + IL17RC.
* The complex of IL17RA + IL17RC indirectly activates NFKBIA.
* The complex of LY96 + TLR4 activates TICAM1.
* TICAM1 activates the complex of TRAF3 + TRAF6.
* MYD88 activates the complex of IRAK1 + IRAK4.
* The complex of IRAK1 + IRAK4 activates TRAF6.
* TRAF6 activates the complex of MAP3K7 + TAB1 + TAB2.
* The complex of MAP3K7 + TAB1 + TAB2 activates CHUK/IKBKB/IKBKG by phosphorylation.
* CHUK/IKBKB/IKBKG phosphorylates NFKBIA.
* TRAF3 activates the complex of TBK1 + IKBKE.
* The complex of TBK1 + IKBKE activates IRF3 by phosphorylation.
* IRF3 induces expression of IFNA2 group (IFNA2, IFNA6, IFNA8, IFNA21, 129043459 [IFNA], 129044025 [IFNA], 129044032 [IFNA], 129044045 [IFNA], 129044058 [IFNA], 129044063 [IFNA], 129044064 [IFNA], 129044068 [IFNA], 129044073 [IFNA], 129044074 [IFNA], 129044156 [IFNA]) and IFNB1.
* NFKB1/RELA induces expression of CXCL1/129035198 [CXCL1_2_3]/129035701 [CXCL1_2_3].
* FADD activates CASP8.
* CASP8 activates CASP3.
* TNF activates TNFRSF1A.
* TNFRSF1A activates the complex of FADD + TRADD and the complex of RIPK1 + TRADD.
* TNFRSF1A indirectly activates SREBF1.
* The complex of FADD + TRADD activates CASP8.
* The complex of RIPK1 + TRADD activates the complex of MAP3K7 + TAB3 + TAB2.
* The complex of MAP3K7 + TAB3 + TAB2 activates CHUK/IKBKB/IKBKG by phosphorylation.
* SREBF1 indirectly activates SREBF1.
* SREBF1 induces expression of FASN, ACACA, SCD/SCD5/129017522 [SCD] and LPIN2/LPIN3/LPIN1.
* TRA2B/TRA2A activates LPIN2/LPIN3/LPIN1.
* LPIN2/LPIN3/LPIN1 activates the complex of PPARA + PPARGC1A.
* LPIN2/LPIN3/LPIN1 inhibits SREBF1.
* The complex of PPARA + PPARGC1A induces expression of CPT1A, ACADVL, ACADM, ACOX1/ACOX3 and FABP1.
* ADIPOQ activates ADIPOR2/ADIPOR1.
* ADIPOR2/ADIPOR1 indirectly activates Calcium cation.
* Calcium cation activates CAMKK2.
* CAMKK2 activates PRKAA2 group (PRKAA2, PRKAA1, PRKAB1, PRKAB2, PRKAG1, PRKAG3, PRKAG2) by phosphorylation.
* PRKAA2 group activates PPARGC1A and MLYCD by phosphorylation.
* PRKAA2 group inhibits ACACB and ACACA by phosphorylation.
* PRKAA2 group activates NAD+.
* PRKAA2 group indirectly inhibits SREBF1.
* NAD+ activates SIRT1.
* Ethanol indirectly inhibits ADIPOR2/ADIPOR1 and PRKAA2 group.
* Ethanol activates NOX4.
* NOX4 activates Reactive oxygen species.
* Reactive oxygen species inhibits AKT1/AKT2/AKT3.
* Reactive oxygen species activates MAP3K5, MAP2K3/MAP2K6 and MAP3K14.
* MAP3K5 activates MAP2K4/MAP2K7.
* MAP2K4/MAP2K7 activates MAPK10/MAPK9/MAPK8 by phosphorylation.
* AKT1/AKT2/AKT3 activates CTNNB1 by phosphorylation.
* AKT1/AKT2/AKT3 inhibits GSK3B by phosphorylation.
* GSK3B inhibits CTNNB1 by phosphorylation.
* CTNNB1 activates TCF7 group (TCF7, TCF7L1, TCF7L2, LEF1).
* TCF7 group induces expression of CCND1.
* MAP2K3/MAP2K6 activates MAPK12 group (MAPK12, MAPK11, MAPK14, MAPK13).
* MAP3K14 activates CHUK/IKBKB/IKBKG.
* NFKBIA has lost its interaction with RELA/NFKB1.
* Acetaldehyde indirectly inhibits PRKAA2 group.
* Malonyl-CoA inhibits CPT1A/CPT1B/CPT1C.
* Reactive oxygen species indirectly inhibits PRKAA2 group.

Genes
* ADH5 (129035180): (RefSeq) alcohol dehydrogenase class-3 [K00121; EC 1.1.1.284, 1.1.1.1]
* 129037903: alcohol dehydrogenase class-3 [K00121; EC 1.1.1.284, 1.1.1.1]
* ALDH2 (129009360): (RefSeq) aldehyde dehydrogenase, mitochondrial [K00128; EC 1.2.1.3]
* ALDH3A2 (129017751): (RefSeq) aldehyde dehydrogenase family 3 member A2 isoform X1 [K00128; EC 1.2.1.3]
* ALDH1B1 (129043576): (RefSeq) LOW QUALITY PROTEIN: aldehyde dehydrogenase X, mitochondrial [K00128; EC 1.2.1.3]
* 129044260: aldehyde dehydrogenase X, mitochondrial [K00128; EC 1.2.1.3]
* ALDH9A1 (129033470): (RefSeq) 4-trimethylaminobutyraldehyde dehydrogenase [K00149; EC 1.2.1.47, 1.2.1.3]
* ACOX1 (129016969): (RefSeq) peroxisomal acyl-coenzyme A oxidase 1 isoform X1 [K00232; EC 1.3.3.6]
* ACOX3 (129035138): (RefSeq) peroxisomal acyl-coenzyme A oxidase 3 isoform X1 [K00232; EC 1.3.3.6]
* ACADM (129040258): (RefSeq) medium-chain specific acyl-CoA dehydrogenase, mitochondrial isoform X3 [K00249; EC 1.3.8.7]
* SCD (129006797): (RefSeq) stearoyl-CoA desaturase [K00507; EC 1.14.19.1]
* 129017522: stearoyl-CoA desaturase-like [K00507; EC 1.14.19.1]
* SCD5 (129035501): (RefSeq) stearoyl-CoA desaturase 5 isoform X1 [K00507; EC 1.14.19.1]
* FASN (129017110): (RefSeq) fatty acid synthase [K00665; EC 2.3.1.85]
* C2 (129039427): (RefSeq) complement C2 isoform X1 [K01332; EC 3.4.21.43]
* MLYCD (129015047): (RefSeq) malonyl-CoA decarboxylase, mitochondrial [K01578; EC 4.1.1.9]
* ACACB (129010841): (RefSeq) acetyl-CoA carboxylase 2 isoform X1 [K01946; EC 6.4.1.2, 6.3.4.14, 2.1.3.15]
* CTNNB1 (129033619): catenin beta 1 [K02105]
* CASP3 (129034663): (RefSeq) caspase-3 [K02187; EC 3.4.22.56]
* FADD (129008452): FAS-associated death domain protein [K02373]
* NFKB1 (129034831): nuclear factor NF-kappa-B p105 subunit [K02580]
* TCF7 (129036888): transcription factor 7 [K02620]
* RIPK1 (129039560): (RefSeq) receptor-interacting serine/threonine-protein kinase 1 isoform X1 [K02861; EC 2.7.11.1]
* GSK3B (129033779): (RefSeq) glycogen synthase kinase-3 beta isoform X1 [K03083; EC 2.7.11.26]
* TNF (129038427): (RefSeq) tumor necrosis factor isoform X1 [K03156]
* TNFRSF1A (129009762): tumor necrosis factor receptor superfamily member 1A [K03158]
* TRADD (129015612): tumor necrosis factor receptor type 1-associated DEATH domain protein [K03171]
* TRAF3 (129013033): TNF receptor-associated factor 3 [K03174]
* TRAF6 (129007610): (RefSeq) TNF receptor-associated factor 6 [K03175; EC 2.3.2.27]
* C1QA (129016963): complement C1q subcomponent subunit A [K03986]
* C1QB (129016835): complement C1q subcomponent subunit B [K03987]
* C1QC (129037303): complement C1q subcomponent subunit C [K03988]
* 129039433: complement C4-B isoform X1 [K03989]
* C4B (129039436): complement C4-B [K03989]
* C3 (129019382): complement C3 [K03990]
* C5 (129043924): complement C5 isoform X1 [K03994]
* C3AR1 (129009588): C3a anaphylatoxin chemotactic receptor [K04009]
* C5AR1 (129020015): C5a anaphylatoxin chemotactic receptor 1 isoform X1 [K04010]
* FASLG (129012290): (RefSeq) tumor necrosis factor ligand superfamily member 6 isoform X1 [K04389]
* CD14 (129037285): monocyte differentiation antigen CD14 [K04391]
* CASP8 (129032088): (RefSeq) caspase-8 isoform X1 [K04398; EC 3.4.22.61]
* TAB1 (129023439): TAK1-binding protein 1 [K04403]
* TAB2 (129038270): TAK1-binding protein 2 [K04404]
* MAP3K5 (129038517): (RefSeq) mitogen-activated protein kinase kinase kinase 5 [K04426; EC 2.7.11.25]
* MAP3K7 (129038524): (RefSeq) mitogen-activated protein kinase kinase kinase 7 isoform X1 [K04427; EC 2.7.11.25]
* MAP2K4 (129016682): (RefSeq) dual specificity mitogen-activated protein kinase kinase 4 isoform X1 [K04430; EC 2.7.12.2]
* MAP2K7 (129019845): (RefSeq) dual specificity mitogen-activated protein kinase kinase 7 isoform X1 [K04431; EC 2.7.12.2]
* MAP2K3 (129017412): (RefSeq) dual specificity mitogen-activated protein kinase kinase 3 isoform X2 [K04432; EC 2.7.12.2]
* MAP2K6 (129016958): (RefSeq) dual specificity mitogen-activated protein kinase kinase 6 isoform X1 [K04433; EC 2.7.12.2]
* MAPK10 (129035125): (RefSeq) mitogen-activated protein kinase 10 isoform X1 [K04440; EC 2.7.11.24]
* MAPK9 (129036749): (RefSeq) mitogen-activated protein kinase 9 isoform X1 [K04440; EC 2.7.11.24]
* MAPK8 (129045142): (RefSeq) mitogen-activated protein kinase 8 isoform X1 [K04440; EC 2.7.11.24]
* MAPK12 (129023434): (RefSeq) mitogen-activated protein kinase 12 isoform X7 [K04441; EC 2.7.11.24]
* MAPK11 (129023436): (RefSeq) mitogen-activated protein kinase 11 isoform X1 [K04441; EC 2.7.11.24]
* MAPK14 (129038359): (RefSeq) mitogen-activated protein kinase 14 isoform X2 [K04441; EC 2.7.11.24]
* MAPK13 (129038547): (RefSeq) mitogen-activated protein kinase 13 isoform X1 [K04441; EC 2.7.11.24]
* AKT1 (129012311): (RefSeq) RAC-alpha serine/threonine-protein kinase isoform X1 [K04456; EC 2.7.11.1]
* AKT2 (129019700): (RefSeq) RAC-beta serine/threonine-protein kinase isoform X1 [K04456; EC 2.7.11.1]
* AKT3 (129043915): (RefSeq) RAC-gamma serine/threonine-protein kinase isoform X1 [K04456; EC 2.7.11.1]
* MAP3K14 (129018414): (RefSeq) mitogen-activated protein kinase kinase kinase 14 [K04466; EC 2.7.11.25]
* CHUK (129006790): (RefSeq) inhibitor of nuclear factor kappa-B kinase subunit alpha isoform X1 [K04467; EC 2.7.11.10]
* TCF7L1 (129030261): transcription factor 7-like 1 [K04490]
* TCF7L2 (129045299): transcription factor 7-like 2 [K04491]
* LEF1 (129035173): lymphoid enhancer-binding factor 1 [K04492]
* CCND1 (129008462): G1/S-specific cyclin-D1 [K04503]
* IL1B (129030333): (RefSeq) interleukin-1 beta [K04519]
* MYD88 (129032803): myeloid differentiation primary response protein MyD88 [K04729]
* IRAK1 (129023968): (RefSeq) interleukin-1 receptor-associated kinase 1 isoform X1 [K04730; EC 2.7.11.1]
* IRAK4 (129009780): (RefSeq) interleukin-1 receptor-associated kinase 4 isoform X1 [K04733; EC 2.7.11.1]
* NFKBIA (129013001): NF-kappa-B inhibitor alpha [K04734]
* RELA (129008417): transcription factor p65 [K04735]
* IL17RA (129023388): interleukin 17 receptor A [K05164]
* IL17RC (129033222): interleukin 17 receptor C [K05166]
* LY96 (129043071): lymphocyte antigen 96 [K05400]
* TIRAP (129008975): toll-interleukin 1 receptor (TIR) domain-containing adaptor protein [K05403]
* IL6 (129040398): (RefSeq) interleukin-6 isoform X1 [K05405]
* IL12A (129033150): (RefSeq) interleukin-12 subunit alpha [K05406]
* TBK1 (129009420): (RefSeq) serine/threonine-protein kinase TBK1 [K05410; EC 2.7.11.10]
* IRF3 (129019711): interferon regulatory factor 3 [K05411]
* 129043459: interferon alpha-10-like [K05414]
* 129044025: interferon alpha-10 [K05414]
* 129044032: interferon alpha-14 [K05414]
* 129044045: interferon alpha-5 [K05414]
* IFNA2 (129044048): (RefSeq) interferon alpha-2 [K05414]
* IFNA6 (129044057): (RefSeq) interferon alpha-6 [K05414]
* 129044058: interferon alpha-1/13 [K05414]
* IFNA8 (129044062): (RefSeq) interferon alpha-8 [K05414]
* 129044063: interferon alpha-16 [K05414]
* 129044064: interferon alpha-10-like [K05414]
* 129044068: interferon alpha-4-like [K05414]
* IFNA21 (129044069): (RefSeq) interferon alpha-21 [K05414]
* 129044073: interferon alpha-4-like [K05414]
* 129044074: interferon alpha-4-like [K05414]
* 129044156: interferon alpha-1/13-like [K05414]
* IFNB1 (129044486): (RefSeq) interferon beta [K05415]
* IL12B (129036747): (RefSeq) interleukin-12 subunit beta [K05425]
* IL17A (129039373): (RefSeq) interleukin-17A [K05489]
* CXCL1 (129035073): growth-regulated alpha protein [K05505]
* 129035198: C-X-C motif chemokine 3 [K05505]
* 129035701: C-X-C motif chemokine 2 [K05505]
* TICAM1 (129021214): toll-like receptor adapter molecule 1 [K05842]
* SREBF1 (129018048): sterol regulatory element-binding transcription factor 1 [K07197]
* PRKAA2 (129011736): (RefSeq) 5'-AMP-activated protein kinase catalytic subunit alpha-2 isoform X1 [K07198; EC 2.7.11.31]
* PRKAA1 (129037473): (RefSeq) 5'-AMP-activated protein kinase catalytic subunit alpha-1 isoform X1 [K07198; EC 2.7.11.31]
* PRKAB1 (129009975): 5'-AMP-activated protein kinase, regulatory beta subunit [K07199]
* PRKAB2 (129028477): 5'-AMP-activated protein kinase, regulatory beta subunit [K07199]
* PRKAG1 (129009396): 5'-AMP-activated protein kinase, regulatory gamma subunit [K07200]
* PRKAG3 (129031814): 5'-AMP-activated protein kinase, regulatory gamma subunit [K07200]
* PRKAG2 (129039991): 5'-AMP-activated protein kinase, regulatory gamma subunit [K07200]
* FOXO1 (129011247): forkhead box protein O1 [K07201]
* 129036284: forkhead box protein O1 [K07201]
* PPARGC1A (129034980): alpha peroxisome proliferator-activated receptor gamma coactivator 1-alpha [K07202]
* IKBKB (129043119): (RefSeq) inhibitor of nuclear factor kappa-B kinase subunit beta isoform X2 [K07209; EC 2.7.11.10]
* IKBKG (129023798): inhibitor of nuclear factor kappa-B kinase subunit gamma [K07210]
* IKBKE (129032727): (RefSeq) inhibitor of nuclear factor kappa-B kinase subunit epsilon isoform X1 [K07211; EC 2.7.11.10]
* PPARA (129023208): peroxisome proliferator-activated receptor alpha [K07294]
* ADIPOQ (129033936): (RefSeq) adiponectin [K07296]
* ADIPOR2 (129009732): adiponectin receptor [K07297]
* ADIPOR1 (129035184): adiponectin receptor [K07297]
* CAMKK2 (129009707): (RefSeq) calcium/calmodulin-dependent protein kinase kinase 2 isoform X1 [K07359; EC 2.7.11.17]
* CYP2E1 (129006033): cytochrome P450 family 2 subfamily E1 [K07415; EC 1.14.14.-]
* FABP1 (129030439): fatty acid-binding protein 1, liver [K08750]
* CPT1A (129007887): (RefSeq) carnitine O-palmitoyltransferase 1, liver isoform [K08765; EC 2.3.1.21]
* FOXO3 (129037828): forkhead box protein O3 [K09408]
* ACADVL (129017473): (RefSeq) very long-chain specific acyl-CoA dehydrogenase, mitochondrial isoform X1 [K09479; EC 1.3.8.9]
* 129035087: interleukin-8-like [K10030]
* CXCL8 (129035726): (RefSeq) interleukin-8 [K10030]
* TLR4 (129044357): toll-like receptor 4 [K10160]
* ACACA (129016981): (RefSeq) acetyl-CoA carboxylase 1 isoform X2 [K11262; EC 6.4.1.2, 6.3.4.14, 2.1.3.15]
* SIRT1 (129006724): (RefSeq) NAD-dependent protein deacetylase sirtuin-1 isoform X1 [K11411; EC 2.3.1.286]
* TAB3 (129024629): TAK1-binding protein 3 [K12793]
* TRA2B (129033090): (RefSeq) transformer-2 protein homolog beta isoform X1 [K12897]
* TRA2A (129040378): (RefSeq) transformer-2 protein homolog alpha isoform X2 [K12897]
* ADH1B (129035182): (RefSeq) all-trans-retinol dehydrogenase [NAD(+)] ADH1B [K13951; EC 1.1.1.1]
* 129035183: alcohol dehydrogenase 1A [K13951; EC 1.1.1.1]
* 129035185: alcohol dehydrogenase 1C [K13951; EC 1.1.1.1]
* ADH7 (129035190): (RefSeq) all-trans-retinol dehydrogenase [NAD(+)] ADH7 [K13951; EC 1.1.1.1]
* ADH6 (129035186): (RefSeq) alcohol dehydrogenase 6 [K13952; EC 1.1.1.1]
* ADH4 (129035181): (RefSeq) all-trans-retinol dehydrogenase [NAD(+)] ADH4 isoform X1 [K13980; EC 1.1.1.1]
* ALDH7A1 (129036711): (RefSeq) alpha-aminoadipic semialdehyde dehydrogenase isoform X1 [K14085; EC 1.2.1.31, 1.2.1.8, 1.2.1.3]
* 129037528: LOW QUALITY PROTEIN: alpha-aminoadipic semialdehyde dehydrogenase-like [K14085; EC 1.2.1.31, 1.2.1.8, 1.2.1.3]
* LPIN2 (129018714): (RefSeq) phosphatidate phosphatase LPIN2 isoform X2 [K15728; EC 3.1.3.4]
* LPIN3 (129021642): (RefSeq) phosphatidate phosphatase LPIN3 isoform X1 [K15728; EC 3.1.3.4]
* LPIN1 (129030406): (RefSeq) phosphatidate phosphatase LPIN1 isoform X1 [K15728; EC 3.1.3.4]
* CPT1B (129023118): (RefSeq) carnitine O-palmitoyltransferase 1, muscle isoform isoform X1 [K19523; EC 2.3.1.21]
* CPT1C (129020460): (RefSeq) palmitoyl thioesterase CPT1C isoform X1 [K19524; EC 2.3.1.21]
* NOX4 (129007942): NADPH oxidase 4 [K21423; EC 1.6.3.-]

This pathway is Alcoholic liver disease - Pongo pygmaeus (Bornean orangutan).
KEGG pathway ppyg04936
Class: Human Diseases > Endocrine and metabolic disease
